Organism: Baia soyae. Proteins placed by automatic annotation (unreviewed entries).

Member: purine-nucleoside phosphorylase (EC 2.4.2.1). Genes: EDD57_10599 (A0A4R2S1I5), EDD57_105100 (A0A4R2S2J5)
  a purine 2'-deoxy-D-ribonucleoside + phosphate = a purine nucleobase + 2-deoxy-alpha-D-ribose 1-phosphate [RHEA:36431]

Pathway: purine nucleoside salvage (purine metabolism) in Baia soyae.
